L-asparagine biosynthesis II

Organism: Chromochloris zofingiensis
Source: CzofingiensisCyc enzyme list, placed on PMN pathways by enzyme name (computationally predicted pathway/genome database)

Identifier: ASPARAGINESYN-PWY
Synonyms: L-asparagine - L-aspartate pathway
Pathway class: L-asparagine Biosynthesis
Part of: superpathway of L-asparagine biosynthesis
Evidence in the reference record: experimental

Steps:
1. ATP + L-aspartate + ammonium => diphosphate + AMP + L-asparagine + H+ (EC 6.3.1.1; ASNSYNA-RXN)
   enzyme: asparagine synthetase, encoded by Cz11g08100, Cz04g12190, Cz19g03010, Cz01g12050, Cz06g16090

Genes (5): Cz11g08100, Cz04g12190, Cz19g03010, Cz01g12050, Cz06g16090
